# Polyketide sugar unit biosynthesis - Mitsuaria sp. 7
KEGG pathway miu00523
Organism: Mitsuaria sp. 7 (Prokaryotes > Bacteria > Betaproteobacteria > Roseateles)
The steps and any description are KEGG's general ones. This genome's genes are matched to them by orthology.
Class: Metabolism > Metabolism of terpenoids and polyketides

[dTDP-L-Rha biosynthesis, Glc-1P => dTDP-L-Rha (module M00793, complete in this genome)]
1) D-Glucose 1-phosphate => dTDP-glucose. dTTP + D-Glucose 1-phosphate <=> Diphosphate + dTDP-glucose (R02328, EC 2.7.7.24). Catalysed by glucose-1-phosphate thymidylyltransferase: ABE85_25840.
2) dTDP-glucose => dTDP-4-oxo-6-deoxy-D-glucose. dTDP-glucose <=> dTDP-4-oxo-6-deoxy-D-glucose + H2O (R06513, EC 4.2.1.46). Catalysed by dTDP-glucose 4,6-dehydratase: ABE85_25850.
3) dTDP-4-oxo-6-deoxy-D-glucose <=> dTDP-4-dehydro-beta-L-rhamnose (R06514, EC 5.1.3.13). Catalysed by dTDP-4-dehydrorhamnose 3,5-epimerase: ABE85_25835.
4) dTDP-4-dehydro-beta-L-rhamnose => dTDP-L-rhamnose. dTDP-L-rhamnose + NADP+ <=> dTDP-4-dehydro-beta-L-rhamnose + NADPH + H+ (R02777, EC 1.1.1.133). Catalysed by dTDP-4-dehydrorhamnose reductase: ABE85_17655, ABE85_25845.

[Modules complete in this genome]
- dTDP-L-Rha biosynthesis, Glc-1P => dTDP-L-Rha (M00793)
